Organism: Mus musculus (translated from human by orthology)
Modification: phosphorylation
Evidence: text mining, prediction, high-throughput screens or automatic expansion of pathway diagrams; not curated as such by hand; the effect may be indirect

Proteins and sites reported downstream:
Cdk1: Thr161 [REACH; PMID 30086426]
Cdk4: Thr172 [REACH; PMID 17092340]
Cdkn1a: Ser132 [Reactome]
[this protein]: Ser10 [REACH, RLIMS-P; PMID 21566658, 24419204, 25137028]; Thr187 [REACH, Reactome, Sparser; PMID 12954644, 25032860, 31822694]; Thr197 [REACH, RLIMS-P; PMID 19470470, 20954073]
Foxo1: Ser246 [NCI-PID; PMID 17038621]
Foxo3: Thr32 [REACH; PMID 16697662]; Ser252 [REACH; PMID 16697662]

Upstream protein: Cdkn1b
Protein name: Cyclin-dependent kinase inhibitor 1B